Photosynthesis > photophosphorylation > chlororespiration > NADH dehydrogenase-like (NDH) complex > lumen subcomplex L > component PnsL1
Coffea canephora, MapMan bin assignment (PLAZA 5.0)

Identifier: 1.1.8.1.4.1
Parent bin: Photosynthesis > photophosphorylation > chlororespiration > NADH dehydrogenase-like (NDH) complex > lumen subcomplex L

Genes assigned to this bin (1):
- Cc02_g08380
